Gluconeogenesis in Geospiza fortis

Class: Carbohydrate biosynthesis. Proteins placed by automatic annotation (unreviewed entries).

Member: phosphoenolpyruvate carboxykinase (GTP) (EC 4.1.1.32). Genes: PCK1 (A0A6I9HLZ4)
  oxaloacetate + GTP = phosphoenolpyruvate + GDP + CO2 [RHEA:10388]
  L-seryl-[protein] + GTP = O-phospho-L-seryl-[protein] + GDP + H(+) [RHEA:64020]
Member: fructose-bisphosphatase (EC 3.1.3.11). Genes: FBP2 (A0A6I9HNW4), FBP1 (A0A6I9HNW8)
  beta-D-fructose 1,6-bisphosphate + H2O = beta-D-fructose 6-phosphate + phosphate [RHEA:11064]
Member: glucose-6-phosphatase (EC 3.1.3.9). Genes: G6PC2 (A0A8N5ESM0)
  D-glucose 6-phosphate + H2O = D-glucose + phosphate [RHEA:16689]
Member: triose-phosphate isomerase (EC 5.3.1.1); methylglyoxal synthase (EC 4.2.3.3). Genes: TPI1 (A0A8N5HRF0)
  D-glyceraldehyde 3-phosphate = dihydroxyacetone phosphate [RHEA:18585]
  dihydroxyacetone phosphate = methylglyoxal + phosphate [RHEA:17937]
